Organism: Dichanthelium oligosanthes
Source: PlantRegMap
Method: promoter scan with the factor's binding motif, no further support

Genes with the motif in their promoter (218):
Do022916.1, Do028067.1, Do001890.1, Do001086.1, Do023017.1, Do027510.1, Do014173.1, Do010594.1, Do021739.1, Do008566.1, Do021552.1, Do019549.1, Do023988.1, Do027514.1, Do020868.1, Do005141.1, Do003684.1, Do026934.1, Do012267.1, Do014941.1, Do026871.1, Do013274.1, Do022566.1, Do026145.1, Do020834.1,
Do007643.1, Do028347.1, Do006039.1, Do019962.1, Do003462.1, Do027625.1, Do009792.1, Do026975.1, Do000339.1, Do014516.1, Do006677.1, Do002787.1, Do000115.1, Do021951.1, Do007895.1, Do007124.1, Do005664.1, Do013156.1, Do012023.1, Do012713.1, Do021289.1, Do002063.1, Do028949.1, Do027804.1, Do015845.1,
Do019848.1, Do007980.1, Do004276.1, Do023979.1, Do006322.1, Do010772.1, Do022198.1, Do001070.1, Do012735.1, Do011920.1, Do021051.1, Do002901.1, Do002350.1, Do012418.1, Do012024.1, Do029296.1, Do016117.1, Do026412.1, Do001096.1, Do027630.1, Do022346.1, Do019958.1, Do010169.1, Do011431.1, Do003745.1,
Do004909.1, Do026895.1, Do028859.1, Do008867.1, Do006245.1, Do026967.1, Do028941.1, Do008982.1, Do018392.1, Do030119.1, Do003941.1, Do017383.1, Do011062.1, Do029294.1, Do019228.1, Do021283.1, Do024498.1, Do007292.1, Do027403.1, Do005400.1, Do024264.1, Do007025.1, Do025564.1, Do018364.1, Do003600.1,
Do016360.1, Do011763.1, Do012341.1, Do005526.1, Do007345.1, Do008503.1, Do011751.1, Do026648.1, Do020862.1, Do010147.1, Do018466.1, Do002759.1, Do005418.1, Do022398.1, Do011989.1, Do023610.1, Do027376.1, Do003944.1, Do007057.1, Do017146.1, Do015554.1, Do015024.1, Do001673.1, Do004908.1, Do004981.1,
Do016506.1, Do008692.1, Do004596.1, Do017539.1, Do018076.1, Do006167.1, Do023169.1, Do008686.1, Do029227.1, Do028590.1, Do009143.1, Do026804.1, Do008485.1, Do008732.1, Do027064.1, Do018828.1, Do029105.1, Do017512.1, Do021793.1, Do019845.1, Do022785.1, Do028112.1, Do006271.1, Do025229.1, Do013177.1,
Do005792.1, Do015144.1, Do016033.1, Do001758.1, Do005496.1, Do015677.1, Do024308.1, Do021428.1, Do024928.1, Do027002.1, Do027740.1, Do014138.1, Do016608.1, Do017264.1, Do001530.1, Do014171.1, Do020702.1, Do025686.1, Do021379.1, Do018710.1, Do015975.1, Do027063.1, Do018386.1, Do002373.1, Do022528.1,
Do026368.1, Do026834.1, Do024886.1, Do008046.1, Do020595.1, Do012416.1, Do002123.1, Do008790.1, Do001001.1, Do010396.1, Do017916.1, Do022053.1, Do004828.1, Do015152.1, Do008739.1, Do008636.1, Do027946.1, Do029856.1, Do017416.1, Do008133.1, Do021926.1, Do009308.1, Do007017.1, Do028100.1, Do010607.1,
Do020781.1, Do002967.1, Do007719.1, Do011201.1, Do027974.1, Do014220.1, Do003630.1, Do027405.1, Do025531.1, Do009571.1, Do014009.1, Do016591.1, Do023959.1, Do011601.1, Do015419.1, Do020662.1, Do020838.1, Do018798.1

Regulon: Do024521.1 targets
